Glycerophospholipid metabolism - Candidatus Protofrankia datiscae
KEGG pathway fsy00564
Organism: Candidatus Protofrankia datiscae (Prokaryotes > Bacteria > Actinomycetota > Protofrankia)
Genes are placed on KEGG's reference pathway by orthology. The organism may not use every step.
Class: Metabolism > Lipid metabolism

Reactions:
- Phosphatidate => CDP-diacylglycerol. CTP + Phosphatidate <=> Diphosphate + CDP-diacylglycerol (R01799, EC 2.7.7.41). Catalysed by phosphatidate cytidylyltransferase: FsymDg_3658.
- sn-Glycero-3-phosphocholine => sn-Glycerol 3-phosphate + Choline. sn-Glycero-3-phosphocholine + H2O <=> Choline + sn-Glycerol 3-phosphate (R01030, EC 3.1.4.46). Catalysed by glycerophosphoryl diester phosphodiesterase: FsymDg_0356, FsymDg_0959, FsymDg_0977.
- sn-Glycerol 3-phosphate <=> Glycerone phosphate. sn-Glycerol 3-phosphate + NAD+ <=> Glycerone phosphate + NADH + H+ (R00842, EC 1.1.1.94). Catalysed by glycerol-3-phosphate dehydrogenase (NAD(P)+): FsymDg_2589, FsymDg_3701.
- 1-Acyl-sn-glycerol 3-phosphate => Phosphatidate. Phosphatidate + CoA <=> 1-Acyl-sn-glycerol 3-phosphate + Acyl-CoA (R02241, EC 2.3.1.51). Catalysed by 1-acyl-sn-glycerol-3-phosphate acyltransferase: FsymDg_1795, FsymDg_2367, FsymDg_3149.
- sn-Glycerol 3-phosphate <=> Glycerone phosphate. sn-Glycerol 3-phosphate + NADP+ <=> Glycerone phosphate + NADPH + H+ (R00844, EC 1.1.1.94). Catalysed by glycerol-3-phosphate dehydrogenase (NAD(P)+): FsymDg_2589, FsymDg_3701.
- sn-Glycerol 3-phosphate <=> Glycerone phosphate. sn-Glycerol 3-phosphate + FAD <=> Glycerone phosphate + FADH2 (R00848, EC 1.1.5.3). Catalysed by glycerol-3-phosphate dehydrogenase: FsymDg_1329, FsymDg_1332.
- Ethanolamine <=> Acetaldehyde. Ethanolamine <=> Acetaldehyde + Ammonia (R00749, EC 4.3.1.7). Catalysed by ethanolamine ammonia-lyase large subunit: FsymDg_4402.
- sn-Glycero-3-phosphoethanolamine => Ethanolamine + sn-Glycerol 3-phosphate. sn-Glycero-3-phosphoethanolamine + H2O <=> Ethanolamine + sn-Glycerol 3-phosphate (R01470, EC 3.1.4.46). Catalysed by glycerophosphoryl diester phosphodiesterase: FsymDg_0356, FsymDg_0959, FsymDg_0977.
- CDP-diacylglycerol => Phosphatidylglycerophosphate. CDP-diacylglycerol + sn-Glycerol 3-phosphate <=> CMP + Phosphatidylglycerophosphate (R01801, EC 2.7.8.5). Catalysed by CDP-diacylglycerol---glycerol-3-phosphate 3-phosphatidyltransferase: FsymDg_3617.
- CDP-diacylglycerol + Phosphatidylglycerol => Cardiolipin. Phosphatidylglycerol + CDP-diacylglycerol <=> Cardiolipin + CMP (R02030, EC 2.7.8.41). Catalysed by cardiolipin synthase (CMP-forming): FsymDg_2173.
